Organism: Humibacillus xanthopallidus. Proteins placed by automatic annotation (unreviewed entries).

Sub-pathway: CoA from (R)-pantothenate
Step 1 of 5: pantothenate kinase (EC 2.7.1.33). Genes: coaA (FBY41_0474, A0A543I0I8)
  (R)-pantothenate + ATP = (R)-4'-phosphopantothenate + ADP + H(+) [RHEA:16373]
Step 3 of 5: phosphopantothenoylcysteine decarboxylase (EC 4.1.1.36); phosphopantothenate--cysteine ligase (CTP) (EC 6.3.2.5). Genes: coaBC (FBY41_3681, A0A543HIZ6)
  N-[(R)-4-phosphopantothenoyl]-L-cysteine + H(+) = (R)-4'-phosphopantetheine + CO2 [RHEA:16793]
  (R)-4'-phosphopantothenate + L-cysteine + CTP = N-[(R)-4-phosphopantothenoyl]-L-cysteine + CMP + diphosphate + H(+) [RHEA:19397]
Step 4 of 5: pantetheine-phosphate adenylyltransferase (EC 2.7.7.3). Genes: coaD (FBY41_2579, A0A543HW22)
  (R)-4'-phosphopantetheine + ATP + H(+) = 3'-dephospho-CoA + diphosphate [RHEA:19801]
Step 5 of 5: dephospho-CoA kinase (EC 2.7.1.24). Genes: coaE (FBY41_3618, A0A543HIU2)
  3'-dephospho-CoA + ATP = ADP + CoA + H(+) [RHEA:18245]

Pathway: coenzyme A biosynthesis (cofactor biosynthesis) in Humibacillus xanthopallidus.
